MapMan bin: Cellular respiration > glycolysis > cytosolic glycolysis > triose-phosphate isomerase
Species: Coffea canephora
Database: MapMan bin assignment (PLAZA 5.0)
Identifier: 2.1.1.3
Parent bin: Cellular respiration > glycolysis > cytosolic glycolysis

Genes assigned to this bin (2):
- Cc02_g07810
- Cc01_g12910
